One subsystem of 2763668.3 (emmamglass/ProbioticsAndWomensHealth), a genome-scale metabolic model of Jutongia huaianensis: 23 reactions and 28 genes.
The model file names no subsystems; reactions are grouped by the subsystem or pathway that their identifiers have in BiGG, VMH, KEGG or MetaCyc, so a group may be only a fragment of its pathway.
The model names genes by KEGG entries, such as toc:Toce_1656. These are probably homologs, not this organism's own genes.

1. 5'-methylthioadenosine nucleosidase, EC 3.2.2.16, 3.2.2.9
   5-Methylthioadenosine + H2O ⇌ 5-Methylthio-D-ribose + Adenine  (cytosol)
   Genes: toc:Toce_1656 or ols:Olsu_1463

2. S-Adenosyl-L-homocysteine homocysteinylribohydrolase, EC 3.2.2.9
   S-Adenosyl-homocysteine + H2O ⇌ S-Ribosylhomocysteine + Adenine  (cytosol)
   Genes: toc:Toce_1656 or ols:Olsu_1463

3. S-(5-deoxy-D-ribos-5-yl)-L-homocysteine homocysteine-lyase[(4S)-4,5-dihydroxypentan-2,3-dione-forming], EC 4.4.1.21
   S-Ribosylhomocysteine → N-(3-Oxododecanoyl)homoserine lactone + Homocysteine  (cytosol)
   Genes: rho:RHOM_04990

4. 5-Methyltetrahydropteroyltriglutamate---Homocysteine S-Methyltransferase, EC 2.1.1.14
   Homocysteine + 5-Methyltetrahydropteroyltri-L-glutamate → L-Methionine + Tetrahydropteroyltri-L-glutamate  (cytosol)
   Genes: mdv:C5Q96_04860 or eel:EUBELI_20097 or coo:CCU_21400

5. 5-Methyltetrahydrofolate:L-homocysteine S-methyltransferase, EC 2.1.1.13
   5-Methyltetrahydrofolate + Homocysteine ⇌ L-Methionine + Tetrahydrofolate  (cytosol)
   Genes: anr:Ana3638_11505

6. Methionine Adenosyltransferase, EC 2.5.1.6
   H2O + ATP + L-Methionine → Phosphate + PPi + S-Adenosyl-L-methionine + H+  (cytosol)
   Genes: cpy:Cphy_3874

7. DNA (cytosine-5-)-methyltransferase, EC 2.1.1.37
   DNA cytosine + S-Adenosyl-L-methionine ⇌ DNA 5-methylcytosine + S-Adenosyl-homocysteine + H+  (cytosol)
   Genes: amij:EQM06_00700 or sgq:SGLAD_v1c04160 or lli:uc509_0066 or rgn:RGna_00380 or dsw:QR90_05065

8. 2-keto-4-methylthiobutyrate transamination, EC 2.6.1.5, 2.6.1.57
   4-methylthio 2-oxobutyrate + L-Glutamate ⇌ 2-Oxoglutarate + L-Methionine  (cytosol)
   Genes: mdv:C5Q96_00430

9. L-Cysteate:2-oxoglutarate aminotransferase, EC 2.6.1.1
   L-Cysteate + 2-Oxoglutarate ⇌ 3-Sulfopyruvate + L-Glutamate  (cytosol)
   Genes: anr:Ana3638_01860 or anr:Ana3638_17900

10. 3-Sulfino-L-Alanine:2-Oxoglutarate Aminotransferase, EC 2.6.1.1
   3-Sulfinoalanine + 2-Oxoglutarate ⇌ 3-Sulfinopyruvate + L-Glutamate  (cytosol)
   Genes: anr:Ana3638_01860 or anr:Ana3638_17900

11. CGT, EC 2.6.1.1, 2.6.1.3
   Mercaptopyruvate + L-Glutamate ⇌ 2-Oxoglutarate + L-Cysteine  (cytosol)
   Genes: anr:Ana3638_01860 or anr:Ana3638_17900

12. O-Acetyl-L-Homoserine Succinate-Lyase (Adding Cysteine), EC 2.5.1.48
   O-Acetyl-L-homoserine + L-Cysteine → Acetate + H+ + Cystathionine  (cytosol)
   Genes: mcb:Mycch_4083

13. O-Succinylhomoserine (Thiol)-Lyase, EC 2.5.1.48, 4.2.99.9
   L-Cysteine + O-Succinyl-L-homoserine → (2R)-2-azaniumyl-4-{[(2R)-2-azaniumyl-2-carboxylatoethyl]sulfanyl}butanoate + Succinate + H+  (cytosol)
   Genes: mcb:Mycch_4083

14. Beta-cystathionase, EC 4.4.1.8
   H2O + (2R)-2-azaniumyl-4-{[(2R)-2-azaniumyl-2-carboxylatoethyl]sulfanyl}butanoate → NH3 + Pyruvate + Homocysteine  (cytosol)
   Genes: coo:CCU_23510

15. L-Cystine L-Cysteine-Lyase (Deaminating), EC 4.4.1.1, 4.4.1.8
   L-Cystine + H2O ⇌ Thiocysteine + NH3 + Pyruvate  (cytosol)
   Genes: coo:CCU_23510

16. L-Cysteine Hydrogen-Sulfide-Lyase (Deaminating; Pyruvate-Forming), EC 4.1.99.1, 4.4.1.1, 4.4.1.28
   H2O + L-Cysteine → NH3 + Pyruvate + H+ + H2S  (cytosol)
   Genes: coo:CCU_23510

17. O-Acetyl-L-Homoserine:Hydrogen Sulfide S-(3-Amino-3-Carboxypropyl)Transferase, EC 2.5.1.49, 4.2.99.10
   H2S + O-Acetyl-L-homoserine → Acetate + Homocysteine  (cytosol)
   Genes: ert:EUR_10160 or eel:EUBELI_20605 or blab:EYS05_06510

18. Cysteine Synthase, EC 2.5.1.47, 2.5.1.65
   H2S + O-Acetyl-L-serine → Acetate + L-Cysteine  (cytosol)
   Genes: pfla:Pflav_073950 or coo:CCU_07160 or rho:RHOM_14845

19. Serine Acetyltransferase, EC 2.3.1.30
   Acetyl-CoA + L-Serine ⇌ O-Acetyl-L-serine + CoA  (cytosol)
   Genes: ere:EUBREC_1577

20. 3-Mercaptolactate:NAD+ oxidoreductase, EC 1.1.1.27
   3-Mercaptolactate + NAD ⇌ NADH + H+ + Mercaptopyruvate  (cytosol)
   Genes: rto:RTO_28190 or rix:RO1_12300

21. Homoserine O-Succinyltransferase, EC 2.3.1.46
   Succinyl-CoA + L-Homoserine → CoA + O-Succinyl-L-homoserine  (cytosol)
   Genes: anr:Ana3638_15405

22. METBALT-RXN, EC 2.5.1.48, 4.3.1.-
   O-Succinyl-L-homoserine + H2O → Succinate + 2-Oxobutyrate + NH3 + H+  (cytosol)
   Genes: mcb:Mycch_4083

23. Acetyl-CoA:L-homoserine O-acetyltransferase, EC 2.3.1.31
   Acetyl-CoA + L-Homoserine → CoA + O-Acetyl-L-homoserine  (cytosol)
   Genes: anr:Ana3638_15405

Genes: toc:Toce_1656, ols:Olsu_1463, mcb:Mycch_4083, amij:EQM06_00700, sgq:SGLAD_v1c04160, lli:uc509_0066, rgn:RGna_00380, dsw:QR90_05065, mdv:C5Q96_04860, eel:EUBELI_20097, coo:CCU_21400, ere:EUBREC_1577, ert:EUR_10160, eel:EUBELI_20605, blab:EYS05_06510, anr:Ana3638_01860, anr:Ana3638_17900, anr:Ana3638_11505, cpy:Cphy_3874, pfla:Pflav_073950, coo:CCU_07160, rho:RHOM_14845, coo:CCU_23510, rho:RHOM_04990, rto:RTO_28190, rix:RO1_12300, anr:Ana3638_15405, mdv:C5Q96_00430

Subsystem: Cysteine and methionine metabolism